Organism: Raineya orbicola. Proteins placed by automatic annotation (unreviewed entries).

Sub-pathway: (S)-malate from fumarate
Step 1 of 1: fumarate hydratase (EC 4.2.1.2). Genes: fumC (Rain11_0346, A0A2N3IJX7)
  (S)-malate = fumarate + H2O [RHEA:12460]

Sub-pathway: isocitrate from oxaloacetate
Step 1 of 2: citrate synthase (unknown stereospecificity) (EC 2.3.3.16); citrate (Si)-synthase (EC 2.3.3.1). Genes: Rain11_0593 (A0A2N3IJ67)
  oxaloacetate + acetyl-CoA + H2O = citrate + CoA + H(+) [RHEA:16845]
Step 2 of 2: aconitate hydratase (EC 4.2.1.3). Genes: Rain11_0834 (A0A2N3IIN8)
  citrate = D-threo-isocitrate [RHEA:10336]

Sub-pathway: succinate from succinyl-CoA (ligase route)
Step 1 of 1: succinate--CoA ligase (ADP-forming) (EC 6.2.1.5); succinate--CoA ligase (GDP-forming) (EC 6.2.1.4). Genes: sucD (Rain11_2618, A0A2N3I1I0), sucC (Rain11_0304, A0A2N3IJT3)
  succinate + ATP + CoA = succinyl-CoA + ADP + phosphate [RHEA:17661]
  GTP + succinate + CoA = succinyl-CoA + GDP + phosphate [RHEA:22120]

Pathway: tricarboxylic acid cycle (carbohydrate metabolism) in Raineya orbicola.
